A KEGG organism pathway
Organism: Mus musculus (house mouse) (Eukaryotes > Animals > Mammals > Rodents)

Genes
* Dag1 (13138): dystroglycan 1 preproprotein [K06265]
* Lamp1 (16783): lysosome-associated membrane glycoprotein 1 isoform 2 precursor [K06528]
* Lamp2 (16784): lysosome-associated membrane glycoprotein 2 isoform 1 precursor [K06528]
* Cd209c (170776): CD209 antigen-like protein C [K06563]
* Cd209d (170779): CD209 antigen-like protein D [K06563]
* Cd209e (170780): CD209 antigen-like protein E [K06563]
* Cd209a (170786): CD209 antigen-like protein A [K06563]
* Myh11 (17880): myosin-11 isoform 2 [K10352]
* Myh9 (17886): myosin-9 [K10352]
* Nrp2 (18187): neuropilin-2 isoform 1 precursor [K06819]
* Pcdh9 (211712): protocadherin-9 isoform a precursor [K16498]
* Pcdh20 (219257): protocadherin-20 precursor [K16498]
* Tfrc (22042): transferrin receptor protein 1 [K06503]
* Pcdh11x (245578): protocadherin-11 X-linked isoform a precursor [K16498]
* Pcdh7 (54216): protocadherin-7 isoform 1 precursor [K16498]
* Cd209f (69142): CD209f antigen [K06563]
* Cd209b (69165): CD209 antigen-like protein B isoform a [K06563]
* Cd209g (70192): CD209g antigen [K06563]
* Myh14 (71960): myosin-14 isoform 2 [K10352]
* Pcdh1 (75599): protocadherin-1 isoform 1 precursor [K16498]
* Myh10 (77579): myosin-10 [K10352]

The pathway described above: Virion - Lassa virus and SFTS virus - Mus musculus (house mouse)
KEGG pathway mmu03273
Class: Genetic Information Processing > Information processing in viruses
